# Lipid metabolism > glycerolipid biosynthesis > phosphatidylethanolamine > mitochondrial phosphatidylserine decarboxylation pathway > membrane juxtaposition-dependent route > MICOS complex

Organism: Quercus lobata
Source: MapMan bin assignment (PLAZA 5.0)

Lipid metabolism > glycerolipid biosynthesis > phosphatidylethanolamine > mitochondrial phosphatidylserine decarboxylation pathway > membrane juxtaposition-dependent route > MICOS complex > component Mic60 (1):
- QL06p050536

Lipid metabolism > glycerolipid biosynthesis > phosphatidylethanolamine > mitochondrial phosphatidylserine decarboxylation pathway > membrane juxtaposition-dependent route > MICOS complex > component Mic10 (1):
- LOC115975123 (MICOS complex subunit Mic10-like)

Lipid metabolism > glycerolipid biosynthesis > phosphatidylethanolamine > mitochondrial phosphatidylserine decarboxylation pathway > membrane juxtaposition-dependent route > MICOS complex > component DGS1 (1):
QL01p016041

Identifier: 5.2.4.3.2.1
Parent bin: Lipid metabolism > glycerolipid biosynthesis > phosphatidylethanolamine > mitochondrial phosphatidylserine decarboxylation pathway > membrane juxtaposition-dependent route
Child terms with annotated genes: Lipid metabolism > glycerolipid biosynthesis > phosphatidylethanolamine > mitochondrial phosphatidylserine decarboxylation pathway > membrane juxtaposition-dependent route > MICOS complex > component Mic60 (1); Lipid metabolism > glycerolipid biosynthesis > phosphatidylethanolamine > mitochondrial phosphatidylserine decarboxylation pathway > membrane juxtaposition-dependent route > MICOS complex > component Mic10 (1); Lipid metabolism > glycerolipid biosynthesis > phosphatidylethanolamine > mitochondrial phosphatidylserine decarboxylation pathway > membrane juxtaposition-dependent route > MICOS complex > component DGS1 (1)
